# Photosynthesis > calvin cycle > ribulose-1,5-bisphosphat carboxylase/oxygenase (RuBisCo) activity > RuBisCo assembly > assembly factor (RAF2)

Organism: Elaeis guineensis
Source: MapMan bin assignment (PLAZA 5.0)

Genes assigned to this bin (1):
- p5.00_sc00023_p0195

Identifier: 1.2.1.2.6
Parent bin: Photosynthesis > calvin cycle > ribulose-1,5-bisphosphat carboxylase/oxygenase (RuBisCo) activity > RuBisCo assembly
